LPS lipid A biosynthesis in Corynebacterium heidelbergense

Class: Bacterial outer membrane biogenesis. Proteins placed by automatic annotation (unreviewed entries).

Member: UDP-N-acetylglucosamine diphosphorylase (EC 2.7.7.23); glucosamine-1-phosphate N-acetyltransferase (EC 2.3.1.157). Genes: glmU (DLJ54_08310, A0A364V492)
  N-acetyl-alpha-D-glucosamine 1-phosphate + UTP + H(+) = UDP-N-acetyl-alpha-D-glucosamine + diphosphate [RHEA:13509]
  alpha-D-glucosamine 1-phosphate + acetyl-CoA = N-acetyl-alpha-D-glucosamine 1-phosphate + CoA + H(+) [RHEA:13725]
